Organism: Hymenobacter perfusus. Proteins placed by automatic annotation (unreviewed entries).

Member: acyl phosphate:glycerol-3-phosphate acyltransferase (EC 2.3.1.275). Genes: plsY (EI293_14385, A0A428K931)
  an acyl phosphate + sn-glycerol 3-phosphate = a 1-acyl-sn-glycero-3-phosphate + phosphate [RHEA:34075]
Member: phosphate acyltransferase (EC 2.3.1.274). Genes: plsX (EI293_08235, A0A3R9NVL3)
  a fatty acyl-[ACP] + phosphate = an acyl phosphate + holo-[ACP] [RHEA:42292]

Pathway: phospholipid metabolism (lipid metabolism) in Hymenobacter perfusus.
